pentose phosphate pathway (partial)

Organism: Streptococcus pneumoniae D39
Source: SPNE373153Cyc 17.0 (computationally predicted pathway/genome database)

Reactions in order:
1. D-erythrose 4-phosphate + D-xylulose 5-phosphate => D-fructose 6-phosphate + D-glyceraldehyde 3-phosphate (EC 2.2.1.1; 2TRANSKETO-RXN)
   enzyme: transketolase, encoded by tkt (SPD_1839); located in cytoplasm
   enzyme: transketolase, encoded by SPD_1958; located in unknown space
2. D-ribulose 5-phosphate => D-xylulose 5-phosphate (EC 5.1.3.1; RIBULP3EPIM-RXN)
   enzyme: ribulose-phosphate 3-epimerase, encoded by rpe (SPD_1780); located in cytoplasm
3. D-ribose 5-phosphate + D-xylulose 5-phosphate => D-sedoheptulose 7-phosphate + D-glyceraldehyde 3-phosphate (EC 2.2.1.1; 1TRANSKETO-RXN)
   enzyme: transketolase, encoded by tkt (SPD_1839); located in cytoplasm
   enzyme: transketolase, encoded by SPD_1958; located in unknown space
   follows step 1

Genes (3): tkt, SPD_1958, rpe

Identifier: P21-PWY
Synonyms: pentose phosphate pathway, Mycoplasma pneumonia
Pathway class: Pentose Phosphate Pathways
Evidence: computational
